# Two-component system - Tenacibaculum jejuense
KEGG pathway tje02020
Organism: Tenacibaculum jejuense (Prokaryotes > Bacteria > Bacteroidota > Tenacibaculum)
The steps and any description are KEGG's general ones. This genome's genes are matched to them by orthology.
Class: Environmental Information Processing > Signal transduction

Two-component signal transduction systems enable bacteria to sense, respond, and adapt to changes in their environment or in their intracellular state. Each two-component system consists of a sensor protein-histidine kinase (HK) and a response regulator (RR). In the prototypical two-component pathway, the sensor HK phosphorylates its own conserved His residue in response to a signal(s) in the environment. Subsequently, the phosphoryl group of HK is transferred onto a specific Asp residue on the RR. The activated RR can then effect changes in cellular physiology, often by regulating gene expression. Two-component pathways thus often enable cells to sense and respond to stimuli by inducing changes in transcription.

Interactions and regulation (reference wiring, genes placed by orthology)
Orthophosphate is linked to TJEJU_3239 [phoR]/TJEJU_4028 [phoR] (relation type not given).
TJEJU_3239 [phoR]/TJEJU_4028 [phoR] activates yycF by phosphorylation.
yycF induces expression of phoA and TJEJU_0612 [phoD]/TJEJU_2075 [phoD]/TJEJU_3175 [phoD].

Genes
TJEJU_3239: Two-component system sensor histidine kinase [K07636; EC 2.7.13.3]
TJEJU_4028: Two-component system sensor histidine kinase [K07636; EC 2.7.13.3]
yycF (TJEJU_4029): Transcriptional regulatory protein YycF [K07658]
phoA (TJEJU_0952): Alkaline phosphatase [K01077; EC 3.1.3.1]
TJEJU_0612: Phosphodiesterase/alkaline phosphatase D family protein [K01113; EC 3.1.3.1]
TJEJU_2075: Phosphodiesterase/alkaline phosphatase [K01113; EC 3.1.3.1]
TJEJU_3175: conserved exported protein of unknown function [K01113; EC 3.1.3.1]
TJEJU_1818: putative periplasmic serine endoprotease DegP-like [K04771; EC 3.4.21.107]
TJEJU_2975: Efflux transporter, RND family, MFP subunit [K07798]
TJEJU_2972: putative copper/silver resistance-related permease [K07787]
ctaA (TJEJU_4015): Cytochrome oxidase assembly protein [K02259; EC 1.17.99.9]
dnaA (TJEJU_1811): Chromosomal replication initiator protein DnaA [K02313]
vanX (TJEJU_3330): D-alanyl-D-alanine dipeptidase [K08641; EC 3.4.13.22]
TJEJU_1179: VanW family protein [K18346]
TJEJU_0697: protein of unknown function [K20484; EC 3.13.2.4]
TJEJU_3484: Two-component system sensor histidine kinase [K13532; EC 2.7.13.3]
TJEJU_2304: Response regulator GacA [K07687]
glnB (TJEJU_2796): Nitrogen regulatory protein [K04751]
TJEJU_0225: Glutamate--ammonia ligase II [K01915; EC 6.3.1.2]
glnA (TJEJU_0226): Glutamate--ammonia ligase [K01915; EC 6.3.1.2]
TJEJU_3478: Short-chain fatty acids transporter [K02106]
thlA (TJEJU_3003): Probable acetyl-CoA acetyltransferase [K00626; EC 2.3.1.9]
TJEJU_0567: RNA polymerase sigma-54 factor [K03092]
TJEJU_3573: Two-component system sensor histidine kinase [K11354; EC 2.7.13.3]
TJEJU_0717: putative Enoyl-CoA hydratase/isomerase [K13816]
glsA (TJEJU_0135): Glutaminase [K01425; EC 3.5.1.2]
ccoNO (TJEJU_0733): Cytochrome c oxidase, cbb3-type, subunit I and II [K15862; EC 7.1.1.9]
ccoP (TJEJU_0734): Cytochrome c oxidase, cbb3-type, subunit III [K00406]
TJEJU_3787: Cytochrome bd ubiquinol oxidase subunit I [K00425; EC 7.1.1.7]
TJEJU_3788: conserved membrane protein of unknown function [K00426; EC 7.1.1.7]
TJEJU_0503: Outer membrane efflux protein [K12340]
TJEJU_2672: Outer membrane efflux protein precursor [K12340]
TJEJU_3886: Outer membrane efflux protein [K12340]
wza (TJEJU_1174): Polysaccharide biosynthesis/export protein [K01991]
TJEJU_1812: putative Protein-tyrosine-phosphatase [K25307; EC 3.1.3.48]
TJEJU_1173: Chain length determinant protein [K16692; EC 2.7.10.3]
TJEJU_1423: Protein of unknown function precursor containing a C-terminal secretion signal. Putative glycoside hydrolase family 5 [K01179; EC 3.2.1.4]
TJEJU_3134: Putative glycoside hydrolase family 9 [K01179; EC 3.2.1.4]
TJEJU_3612: Protein of unknown function containing a C-terminal secretion signal. Putative glycoside hydrolase family 5 [K01179; EC 3.2.1.4]
TJEJU_2020: Probable transmembrane protein of unknown function; putative anti ECF-type sigma factor [K07165]
TJEJU_3966: Probable transmembrane protein of unknown function; putative anti ECF-type sigma factor [K07165]
